L-arginine degradation VI (arginase 2 pathway) in Hypericibacter adhaerens
Subsystem of Hypericibacter-adhaerens (paromita98/RECONSTRUCTION-OF-GENOME-SCALE-METABOLIC-MODEL), a genome-scale metabolic model of Hypericibacter adhaerens. It holds 9 reactions and 2 genes.

1. L-Arginine amidinohydrolase, EC 3.5.3.1
   H2O + L-Arginine -> Urea + Ornithine  (cytosol)

2. L-Ornithine:2-oxo-acid aminotransferase, EC 2.6.1.13
   2-Oxoglutarate + Ornithine <-> L-Glutamate + L-Glutamate5-semialdehyde  (cytosol)
   Genes: NZ_CP042582_1_4076895_4078169

3. L-glutamate 5-semialdehyde dehydratase (spontaneous)
   L-Glutamate5-semialdehyde -> H2O + H+ + 1-Pyrroline-5-carboxylate  (cytosol)

4. L-Proline:NAD+ 5-oxidoreductase, EC 1.5.1.2
   2 H+ + NADH + 1-Pyrroline-5-carboxylate -> NAD + L-Proline  (cytosol)

5. proline oxidase, EC 1.5.5.2
   L-Proline + Ubiquinone-8 -> H+ + 1-Pyrroline-5-carboxylate + Ubiquinol-8  (cytosol)
   Genes: NZ_CP042582_1_1520506_1523526

6. L-Proline:NADP+ 5-oxidoreductase, EC 1.5.1.2
   2 H+ + NADPH + 1-Pyrroline-5-carboxylate -> NADP + L-Proline  (cytosol)

7. L-ornithine:2-oxoglutarate aminotransferase, EC 2.6.1.13
   2-Oxoglutarate + Ornithine -> H2O + H+ + L-Glutamate + 3,4-Dihydro-2H-Pyrrole-2-carboxylate  (cytosol)
   Genes: NZ_CP042582_1_4076895_4078169

8. trans-4-Hydroxy-L-proline:NAD+ 5-oxidoreductase, EC 1.5.1.2
   NAD + trans-4-Hydroxy-L-proline -> 2 H+ + NADH + 3-Hydroxy-L-1-pyrroline-5-carboxylate  (cytosol)

9. trans-4-Hydroxy-L-proline:NADP+ 5-oxidoreductase, EC 1.5.1.2
   NADP + trans-4-Hydroxy-L-proline -> 2 H+ + NADPH + 3-Hydroxy-L-1-pyrroline-5-carboxylate  (cytosol)

Genes: NZ_CP042582_1_4076895_4078169, NZ_CP042582_1_1520506_1523526